Lipid metabolism > lipid droplet-associated activities > dehydrogenase (STEROLEOSIN/SLO/HSD)
Arabidopsis thaliana, MapMan bin assignment (PLAZA 5.0)

Identifier: 5.9.4
Parent bin: Lipid metabolism > lipid droplet-associated activities

Genes assigned to this bin (7):
HSD1, HSD2, HSD3, HSD4, HSD5, HSD6, HSD7
